L-phenylalanine biosynthesis in Spirosoma agri

Class: Amino-acid biosynthesis. Proteins placed by automatic annotation (unreviewed entries).

Sub-pathway: phenylpyruvate from prephenate
Step 1 of 1: prephenate dehydratase (EC 4.2.1.51); chorismate mutase (EC 5.4.99.5). Genes: pheA (GK091_06025, A0A6M0IDR2)
  prephenate + H(+) = 3-phenylpyruvate + CO2 + H2O [RHEA:21648]
  chorismate = prephenate [RHEA:13897]
